Sterol biosynthesis in Cucurbita maxima

Class: Steroid biosynthesis. Proteins placed by automatic annotation (unreviewed entries).

Member: 24-methylenesterol C-methyltransferase (EC 2.1.1.143). Genes: LOC111476770 (A0A6J1IGM5)
  24-methylidenelophenol + S-adenosyl-L-methionine = (Z)-24-ethylidenelophenol + S-adenosyl-L-homocysteine + H(+) [RHEA:21044]
Other members. Genes: LOC111481505 (A0A6J1IXC3), LOC111481504 (A0A6J1J3M0), LOC111493094 (A0A6J1KGU9)
